A KEGG organism pathway
Organism: Limosilactobacillus oris (Prokaryotes > Bacteria > Bacilli > Limosilactobacillus)
Projected from a reference pathway through KEGG orthologs, so not all of it need apply to this organism.

[Reactions]
D-Xylulose <=> D-Xylulose 5-phosphate. ATP + D-Xylulose <=> ADP + D-Xylulose 5-phosphate (R01639, EC 2.7.1.17). Catalysed by xylulokinase: AYI71_03115.
D-Glucose 1-phosphate => UDP-glucose. UTP + D-Glucose 1-phosphate <=> Diphosphate + UDP-glucose (R00289, EC 2.7.7.9). Catalysed by UTP--glucose-1-phosphate uridylyltransferase: AYI71_07535.
2-Dehydro-3-deoxy-D-gluconate <=> (4S)-4,6-Dihydroxy-2,5-dioxohexanoate. 2-Dehydro-3-deoxy-D-gluconate + NAD+ <=> (4S)-4,6-Dihydroxy-2,5-dioxohexanoate + NADH + H+ (R01542, EC 1.1.1.127). Catalysed by 2-dehydro-3-deoxy-D-gluconate 5-dehydrogenase: AYI71_09775.
D-Ribulose 5-phosphate <=> D-Xylulose 5-phosphate (R01529, EC 5.1.3.1). Catalysed by ribulose-phosphate 3-epimerase: AYI71_01355, AYI71_12705.
D-Ribulose <=> D-Ribulose 5-phosphate. ATP + D-Ribulose <=> ADP + D-Ribulose 5-phosphate (R01526, EC 2.7.1.16). Catalysed by ribulokinase: AYI71_01230.
L-Arabinose <=> L-Ribulose (R01761, EC 5.3.1.4). Catalysed by L-arabinose isomerase: AYI71_10955.
L-Ribulose <=> L-Ribulose 5-phosphate. ATP + L-Ribulose <=> ADP + L-Ribulose 5-phosphate (R02439, EC 2.7.1.16). Catalysed by ribulokinase: AYI71_01230.
D-Ribitol 5-phosphate <=> CDP-ribitol. CTP + D-Ribitol 5-phosphate <=> Diphosphate + CDP-ribitol (R02921, EC 2.7.7.40). Catalysed by D-ribitol-5-phosphate cytidylyltransferase: AYI71_08850.

The pathway described above: Pentose and glucuronate interconversions - Limosilactobacillus oris
KEGG pathway lor00040
Class: Metabolism > Carbohydrate metabolism
